Organism: Alectoria fallacina. Proteins placed by automatic annotation (unreviewed entries).

Sub-pathway: acetyl-CoA from acetate
Step 1 of 2: acetate kinase (EC 2.7.2.1). Genes: ALECFALPRED_004142 (A0A8H3II19)
  acetate + ATP = acetyl phosphate + ADP [RHEA:11352]

Pathway: acetyl-CoA biosynthesis (metabolic intermediate biosynthesis) in Alectoria fallacina.
